FAD biosynthesis in Lanius ludovicianus

Class: Cofactor biosynthesis. Proteins placed by automatic annotation (unreviewed entries).

Sub-pathway: FAD from FMN
Step 1 of 1: FAD synthase (EC 2.7.7.2). Genes: Flad1 (LANLUD_R13123, A0A7K5SC75)
  FMN + ATP + H(+) = FAD + diphosphate [RHEA:17237]
